Hopanoid biosynthesis in Oceanobacillus sojae

Class: Secondary metabolite biosynthesis. Proteins placed by automatic annotation (unreviewed entries).

Other members. Genes: OSO01_45490 (A0A511ZQT5)
